Fatty acid biosynthesis - Clostridium septicum
KEGG pathway csep00061
Organism: Clostridium septicum (Prokaryotes > Bacteria > Clostridia > Clostridium)
The steps and any description are KEGG's general ones. This genome's genes are matched to them by orthology.
Class: Metabolism > Lipid metabolism

Fatty acid biosynthesis, elongation (module M00083, complete in this genome):
Step 1: Acetyl-[acyl-carrier protein] + Malonyl-[acyl-carrier protein] => Acetoacetyl-[acp]. Acetyl-[acyl-carrier protein] + Malonyl-[acyl-carrier protein] <=> Acetoacetyl-[acp] + CO2 + Acyl-carrier protein (R04355, EC 2.3.1.179). Catalysed by 3-oxoacyl-[acyl-carrier-protein] synthase II: fabF (CP523_01240).
Step 2: Acetoacetyl-[acp] <=> (3R)-3-Hydroxybutanoyl-[acyl-carrier protein]. (3R)-3-Hydroxybutanoyl-[acyl-carrier protein] + NADP+ <=> Acetoacetyl-[acp] + NADPH + H+ (R04533, EC 1.1.1.100). Catalysed by 3-oxoacyl-[acyl-carrier protein] reductase: CP523_01245, CP523_14345.
Step 3: (3R)-3-Hydroxybutanoyl-[acyl-carrier protein] <=> But-2-enoyl-[acyl-carrier protein]. (3R)-3-Hydroxybutanoyl-[acyl-carrier protein] <=> But-2-enoyl-[acyl-carrier protein] + H2O (R04428, EC 4.2.1.59). Catalysed by 3-hydroxyacyl-[acyl-carrier-protein] dehydratase: fabZ (CP523_01230).
Step 4: But-2-enoyl-[acyl-carrier protein] <=> Butyryl-[acp]. Butyryl-[acp] + NAD+ <=> But-2-enoyl-[acyl-carrier protein] + NADH + H+ (R04429, EC 1.3.1.9). Catalysed by enoyl-[acyl-carrier protein] reductase II: CP523_01255.
Step 5: Butyryl-[acp] + Malonyl-[acyl-carrier protein] => 3-Oxohexanoyl-[acp]. Butyryl-[acp] + Malonyl-[acyl-carrier protein] <=> 3-Oxohexanoyl-[acp] + CO2 + Acyl-carrier protein (R04952, EC 2.3.1.179). Catalysed by 3-oxoacyl-[acyl-carrier-protein] synthase II: fabF.
Step 6: 3-Oxohexanoyl-[acp] <=> (3R)-3-Hydroxyhexanoyl-[acyl-carrier protein]. (3R)-3-Hydroxyhexanoyl-[acyl-carrier protein] + NADP+ <=> 3-Oxohexanoyl-[acp] + NADPH + H+ (R04953, EC 1.1.1.100). Catalysed by 3-oxoacyl-[acyl-carrier protein] reductase: CP523_01245, CP523_14345.
Step 7: (3R)-3-Hydroxyhexanoyl-[acyl-carrier protein] <=> trans-Hex-2-enoyl-[acp]. (3R)-3-Hydroxyhexanoyl-[acyl-carrier protein] <=> trans-Hex-2-enoyl-[acp] + H2O (R04954, EC 4.2.1.59). Catalysed by 3-hydroxyacyl-[acyl-carrier-protein] dehydratase: fabZ.
Step 8: trans-Hex-2-enoyl-[acp] <=> Hexanoyl-[acp]. Hexanoyl-[acp] + NAD+ <=> trans-Hex-2-enoyl-[acp] + NADH + H+ (R04955, EC 1.3.1.9). Catalysed by enoyl-[acyl-carrier protein] reductase II: CP523_01255.
Step 9: Hexanoyl-[acp] + Malonyl-[acyl-carrier protein] => 3-Oxooctanoyl-[acp]. Hexanoyl-[acp] + Malonyl-[acyl-carrier protein] <=> 3-Oxooctanoyl-[acp] + CO2 + Acyl-carrier protein (R04957, EC 2.3.1.179). Catalysed by 3-oxoacyl-[acyl-carrier-protein] synthase II: fabF.
Step 10: 3-Oxooctanoyl-[acp] <=> (3R)-3-Hydroxyoctanoyl-[acyl-carrier protein]. (3R)-3-Hydroxyoctanoyl-[acyl-carrier protein] + NADP+ <=> 3-Oxooctanoyl-[acp] + NADPH + H+ (R04536, EC 1.1.1.100). Catalysed by 3-oxoacyl-[acyl-carrier protein] reductase: CP523_01245, CP523_14345.
Step 11: (3R)-3-Hydroxyoctanoyl-[acyl-carrier protein] <=> trans-Oct-2-enoyl-[acp]. (3R)-3-Hydroxyoctanoyl-[acyl-carrier protein] <=> trans-Oct-2-enoyl-[acp] + H2O (R04537, EC 4.2.1.59). Catalysed by 3-hydroxyacyl-[acyl-carrier-protein] dehydratase: fabZ.
Step 12: trans-Oct-2-enoyl-[acp] <=> Octanoyl-[acp]. Octanoyl-[acp] + NAD+ <=> trans-Oct-2-enoyl-[acp] + NADH + H+ (R04958, EC 1.3.1.9). Catalysed by enoyl-[acyl-carrier protein] reductase II: CP523_01255.
Step 13: Octanoyl-[acp] + Malonyl-[acyl-carrier protein] => 3-Oxodecanoyl-[acp]. Octanoyl-[acp] + Malonyl-[acyl-carrier protein] <=> 3-Oxodecanoyl-[acp] + CO2 + Acyl-carrier protein (R04960, EC 2.3.1.179). Catalysed by 3-oxoacyl-[acyl-carrier-protein] synthase II: fabF.
Step 14: 3-Oxodecanoyl-[acp] <=> (3R)-3-Hydroxydecanoyl-[acyl-carrier protein]. (3R)-3-Hydroxydecanoyl-[acyl-carrier protein] + NADP+ <=> 3-Oxodecanoyl-[acp] + NADPH (R04534, EC 1.1.1.100). Catalysed by 3-oxoacyl-[acyl-carrier protein] reductase: CP523_01245, CP523_14345.
Step 15: (3R)-3-Hydroxydecanoyl-[acyl-carrier protein] <=> trans-Dec-2-enoyl-[acp]. (3R)-3-Hydroxydecanoyl-[acyl-carrier protein] <=> trans-Dec-2-enoyl-[acp] + H2O (R04535, EC 4.2.1.59). Catalysed by 3-hydroxyacyl-[acyl-carrier-protein] dehydratase: fabZ.
Step 16: trans-Dec-2-enoyl-[acp] <=> Decanoyl-[acp]. Decanoyl-[acp] + NAD+ <=> trans-Dec-2-enoyl-[acp] + NADH + H+ (R04961, EC 1.3.1.9). Catalysed by enoyl-[acyl-carrier protein] reductase II: CP523_01255.
Step 17: Decanoyl-[acp] + Malonyl-[acyl-carrier protein] => 3-Oxododecanoyl-[acp]. Decanoyl-[acp] + Malonyl-[acyl-carrier protein] <=> 3-Oxododecanoyl-[acp] + CO2 + Acyl-carrier protein (R04963, EC 2.3.1.179). Catalysed by 3-oxoacyl-[acyl-carrier-protein] synthase II: fabF.
Step 18: 3-Oxododecanoyl-[acp] <=> (3R)-3-Hydroxydodecanoyl-[acyl-carrier protein]. (3R)-3-Hydroxydodecanoyl-[acyl-carrier protein] + NADP+ <=> 3-Oxododecanoyl-[acp] + NADPH + H+ (R04964, EC 1.1.1.100). Catalysed by 3-oxoacyl-[acyl-carrier protein] reductase: CP523_01245, CP523_14345.
Step 19: (3R)-3-Hydroxydodecanoyl-[acyl-carrier protein] <=> trans-Dodec-2-enoyl-[acp]. (3R)-3-Hydroxydodecanoyl-[acyl-carrier protein] <=> trans-Dodec-2-enoyl-[acp] + H2O (R04965, EC 4.2.1.59). Catalysed by 3-hydroxyacyl-[acyl-carrier-protein] dehydratase: fabZ.
Step 20: trans-Dodec-2-enoyl-[acp] <=> Dodecanoyl-[acyl-carrier protein]. Dodecanoyl-[acyl-carrier protein] + NAD+ <=> trans-Dodec-2-enoyl-[acp] + NADH + H+ (R04724, EC 1.3.1.9). Catalysed by enoyl-[acyl-carrier protein] reductase II: CP523_01255.
Step 21: Dodecanoyl-[acyl-carrier protein] + Malonyl-[acyl-carrier protein] => 3-Oxotetradecanoyl-[acp]. Dodecanoyl-[acyl-carrier protein] + Malonyl-[acyl-carrier protein] <=> 3-Oxotetradecanoyl-[acp] + CO2 + Acyl-carrier protein (R04726, EC 2.3.1.179). Catalysed by 3-oxoacyl-[acyl-carrier-protein] synthase II: fabF.
Step 22: 3-Oxotetradecanoyl-[acp] <=> (3R)-3-Hydroxytetradecanoyl-[acyl-carrier protein]. (3R)-3-Hydroxytetradecanoyl-[acyl-carrier protein] + NADP+ <=> 3-Oxotetradecanoyl-[acp] + NADPH + H+ (R04566, EC 1.1.1.100). Catalysed by 3-oxoacyl-[acyl-carrier protein] reductase: CP523_01245, CP523_14345.
Step 23: (3R)-3-Hydroxytetradecanoyl-[acyl-carrier protein] <=> trans-Tetradec-2-enoyl-[acp]. (3R)-3-Hydroxytetradecanoyl-[acyl-carrier protein] <=> trans-Tetradec-2-enoyl-[acp] + H2O (R04568, EC 4.2.1.59). Catalysed by 3-hydroxyacyl-[acyl-carrier-protein] dehydratase: fabZ.
Step 24: trans-Tetradec-2-enoyl-[acp] <=> Tetradecanoyl-[acp]. Tetradecanoyl-[acp] + NAD+ <=> trans-Tetradec-2-enoyl-[acp] + NADH + H+ (R04966, EC 1.3.1.9). Catalysed by enoyl-[acyl-carrier protein] reductase II: CP523_01255.
Step 25: Tetradecanoyl-[acp] + Malonyl-[acyl-carrier protein] => 3-Oxohexadecanoyl-[acp]. Tetradecanoyl-[acp] + Malonyl-[acyl-carrier protein] <=> 3-Oxohexadecanoyl-[acp] + CO2 + Acyl-carrier protein (R04968, EC 2.3.1.179). Catalysed by 3-oxoacyl-[acyl-carrier-protein] synthase II: fabF.
Step 26: 3-Oxohexadecanoyl-[acp] <=> (3R)-3-Hydroxypalmitoyl-[acyl-carrier protein]. (3R)-3-Hydroxypalmitoyl-[acyl-carrier protein] + NADP+ <=> 3-Oxohexadecanoyl-[acp] + NADPH + H+ (R04543, EC 1.1.1.100). Catalysed by 3-oxoacyl-[acyl-carrier protein] reductase: CP523_01245, CP523_14345.
Step 27: (3R)-3-Hydroxypalmitoyl-[acyl-carrier protein] <=> trans-Hexadec-2-enoyl-[acp]. (3R)-3-Hydroxypalmitoyl-[acyl-carrier protein] <=> trans-Hexadec-2-enoyl-[acp] + H2O (R04544, EC 4.2.1.59). Catalysed by 3-hydroxyacyl-[acyl-carrier-protein] dehydratase: fabZ.
Step 28: trans-Hexadec-2-enoyl-[acp] <=> Hexadecanoyl-[acp]. Hexadecanoyl-[acp] + NAD+ <=> trans-Hexadec-2-enoyl-[acp] + NADH + H+ (R04969, EC 1.3.1.9). Catalysed by enoyl-[acyl-carrier protein] reductase II: CP523_01255.

Fatty acid biosynthesis, initiation (module M00082, complete in this genome):
Step 1: Acetyl-CoA <=> Malonyl-CoA. ATP + Acetyl-CoA + HCO3- <=> ADP + Orthophosphate + Malonyl-CoA (R00742, EC 6.4.1.2). Catalysed by acetyl-CoA carboxylase, biotin carboxylase subunit: accC (CP523_01225); acetyl-CoA carboxylase carboxyl transferase subunit alpha: CP523_01215; acetyl-CoA carboxylase carboxyl transferase subunit beta: CP523_01220; acetyl-CoA carboxylase biotin carboxyl carrier protein: accB (CP523_01235).
Step 2: Malonyl-CoA => Malonyl-[acyl-carrier protein]. Malonyl-CoA + Acyl-carrier protein <=> CoA + Malonyl-[acyl-carrier protein] (R01626, EC 2.3.1.39). Catalysed by [acyl-carrier-protein] S-malonyltransferase: fabD (CP523_01250).
Step 3: From the substrate of step 1: Acetyl-CoA => Acetyl-[acyl-carrier protein]. Reaction R01624. No gene is listed for this step.
Step 4: Acetyl-[acyl-carrier protein] + Malonyl-[acyl-carrier protein] => Acetoacetyl-[acp]. Reaction R04355 (fabF), as in step 1 of module M00083.
- Alternative to steps 3-4: Acetyl-CoA + Malonyl-[acyl-carrier protein] => Acetoacetyl-[acp]. Acetyl-CoA + Malonyl-[acyl-carrier protein] <=> Acetoacetyl-[acp] + CoA + CO2 (R10707, EC 2.3.1.180). Catalysed by 3-oxoacyl-[acyl-carrier-protein] synthase III: CP523_01265.

Further reactions:
- Acyl-[acyl-carrier protein] + Malonyl-[acyl-carrier protein] => 3-Oxoacyl-[acyl-carrier protein]. Acyl-[acyl-carrier protein] + Malonyl-[acyl-carrier protein] <=> 3-Oxoacyl-[acyl-carrier protein] + CO2 + Acyl-carrier protein (R02768, EC 2.3.1.179). Catalysed by 3-oxoacyl-[acyl-carrier-protein] synthase II: fabF.
- 3-Oxoacyl-[acyl-carrier protein] <=> (3R)-3-Hydroxyacyl-[acyl-carrier protein]. (3R)-3-Hydroxyacyl-[acyl-carrier protein] + NADP+ <=> 3-Oxoacyl-[acyl-carrier protein] + NADPH + H+ (R02767, EC 1.1.1.100). Catalysed by 3-oxoacyl-[acyl-carrier protein] reductase: CP523_01245, CP523_14345.
- (3R)-3-Hydroxyacyl-[acyl-carrier protein] <=> trans-2,3-Dehydroacyl-[acyl-carrier protein]. (3R)-3-Hydroxyacyl-[acyl-carrier protein] <=> trans-2,3-Dehydroacyl-[acyl-carrier protein] + H2O (R10208, EC 4.2.1.59). Catalysed by 3-hydroxyacyl-[acyl-carrier-protein] dehydratase: fabZ.
- trans-2,3-Dehydroacyl-[acyl-carrier protein] <=> Acyl-[acyl-carrier protein]. Acyl-[acyl-carrier protein] + NAD+ <=> trans-2,3-Dehydroacyl-[acyl-carrier protein] + NADH + H+ (R01403, EC 1.3.1.9). Catalysed by enoyl-[acyl-carrier protein] reductase II: CP523_01255.
- Hexadecanoyl-[acp] + Malonyl-[acyl-carrier protein] => 3-Oxostearoyl-[acp]. Hexadecanoyl-[acp] + Malonyl-[acyl-carrier protein] <=> 3-Oxostearoyl-[acp] + Acyl-carrier protein + CO2 (R07762, EC 2.3.1.179). Catalysed by 3-oxoacyl-[acyl-carrier-protein] synthase II: fabF.
- 3-Oxostearoyl-[acp] <=> (3R)-3-Hydroxyoctadecanoyl-[acyl-carrier protein]. 3-Oxostearoyl-[acp] + NADPH + H+ <=> (3R)-3-Hydroxyoctadecanoyl-[acyl-carrier protein] + NADP+ (R07763, EC 1.1.1.100). Catalysed by 3-oxoacyl-[acyl-carrier protein] reductase: CP523_01245, CP523_14345.
- (3R)-3-Hydroxyoctadecanoyl-[acyl-carrier protein] <=> (2E)-Octadecenoyl-[acp]. (3R)-3-Hydroxyoctadecanoyl-[acyl-carrier protein] <=> (2E)-Octadecenoyl-[acp] + H2O (R07764, EC 2.3.1.-, 4.2.1.-). Catalysed by 3-hydroxyacyl-[acyl-carrier-protein] dehydratase: fabZ.
- (2E)-Octadecenoyl-[acp] <=> Octadecanoyl-[acyl-carrier protein]. (2E)-Octadecenoyl-[acp] + NADH + H+ <=> Octadecanoyl-[acyl-carrier protein] + NAD+ (R07765, EC 1.3.1.9). Catalysed by enoyl-[acyl-carrier protein] reductase II: CP523_01255.

Other genes on the map:
- acpP (CP523_00840): acyl carrier protein [K02078]
- acpP (CP523_01260): acyl carrier protein [K02078]

Modules complete in this genome:
- Fatty acid biosynthesis, initiation (M00082)
- Fatty acid biosynthesis, elongation (M00083)
